Synthesis of substrates in N-glycan biosythesis

Organism: Plasmodium falciparum
Source: Reactome R-PFA-446219

Inferred computationally, by protein orthology, from the curated human pathway; names of forms and residue numbers follow that pathway's proteins.

PMID: 18597486

Part of: Biosynthesis of the N-glycan precursor (dolichol lipid-linked oligosaccharide, LLO) and transfer to a nascent protein
Child pathways:
- GDP-fucose biosynthesis
- Synthesis of dolichyl-phosphate
- Sialic acid metabolism
- Synthesis of UDP-N-acetyl-glucosamine
- Synthesis of GDP-mannose

Genes (sub-pathways included) (11): PF3D7_0109850, PF3D7_0505300, PF3D7_0624000, PF3D7_0801800, PF3D7_0813800, PF3D7_1014000, PF3D7_1017400, PF3D7_1025100, PF3D7_1130000, PF3D7_1343600, PF3D7_1455900